Organism: Hymenobacter crusticola. Proteins placed by automatic annotation (unreviewed entries).

Sub-pathway: sirohydrochlorin from precorrin-2
Step 1 of 1: precorrin-2 dehydrogenase (EC 1.3.1.76). Genes: BXP70_23435 (A0A243W7X3)
  precorrin-2 + NAD(+) = sirohydrochlorin + NADH + 2 H(+) [RHEA:15613]

Pathway: siroheme biosynthesis (porphyrin-containing compound metabolism) in Hymenobacter crusticola.
